Organism: Lupinus albus
Source: MapMan bin assignment (PLAZA 5.0)

Pyridoxal kinase (1):
Lalb_Chr18g0053271

MapMan bin: Coenzyme metabolism > pyridoxalphosphate biosynthesis > salvage biosynthetic pathway
Identifier: 7.7.2
Parent bin: Coenzyme metabolism > pyridoxalphosphate biosynthesis
Child terms with annotated genes: Coenzyme metabolism > pyridoxalphosphate biosynthesis > salvage biosynthetic pathway > pyridoxal kinase (SNO1/SOS4) (1)
